A KEGG organism pathway
Organism: Halorhabdus sp. BNX81 (Prokaryotes > Archaea > Methanobacteriota > Halorhabdus)
Projected from a reference pathway through KEGG orthologs, so not all of it need apply to this organism.

## Genes
- cysE (HBNXHr_1275): Serine O-acetyltransferase [K00640; EC 2.3.1.30]

The pathway described above: Exopolysaccharide biosynthesis - Halorhabdus sp. BNX81
KEGG pathway habn00543
Class: Metabolism > Glycan biosynthesis and metabolism

Extracellular polysaccharides or exopolysaccharides (EPS) are diverse macromolecules synthesized by microorganisms and secreted into the surrounding environment. Major parts of biofilms for bacterial communities are formed by exopolysaccharides, such as colonic acid, alginate, Psl polysaccharide, poly-N-acetyl-glucosamine and vibrio polysaccharide. Other examples of EPSs include amylovoran and stewartan in plant-pathogenic bacteria, as well as industrially used xanthan.
